Pyrimidine salvage in Chondrinema litorale WSW3-B12

Genome GCF_026250525.1 (Bacteroidota); 9 of 11 orthologous groups present.

- Cdd, Cytidine deaminase (COG0295; EC 3.5.4.5): OQ292_RS06440 (WP_284685230.1, 160 aa)
  (1) cytidine + H2O + H(+) = uridine + NH4(+). (2) 2'-deoxycytidine + H2O + H(+) = 2'-deoxyuridine + NH4(+)
- Upp, Uracil phosphoribosyltransferase (COG0035; EC 2.4.2.9): OQ292_RS07145 (WP_284685367.1, 216 aa)
  UMP + diphosphate = 5-phospho-alpha-D-ribose 1-diphosphate + uracil
- PyrR, Uracil phosphoribosyltransferase (COG2065; EC 2.4.2.9): OQ292_RS00955 (WP_284684173.1, 182 aa), OQ292_RS08045 (WP_284685543.1, 169 aa)
  UMP + diphosphate = 5-phospho-alpha-D-ribose 1-diphosphate + uracil
- Udk, Uridine kinase (COG0572; EC 2.7.1.48): OQ292_RS15445 (WP_284683039.1, 204 aa)
  (1) uridine + ATP = UMP + ADP + H(+). (2) cytidine + ATP = CMP + ADP + H(+)
- NrdB, Ribonucleotide reductase beta subunit (COG0208; EC 1.17.4.1): OQ292_RS04075 (WP_284684773.1, 329 aa), OQ292_RS26775 (WP_284687163.1, 324 aa)
  a 2'-deoxyribonucleoside 5'-diphosphate + [thioredoxin]-disulfide + H2O = a ribonucleoside 5'-diphosphate + [thioredoxin]-dithiol
- NrdA, Ribonucleotide reductase alpha subunit (COG0209; EC 1.17.4.1): OQ292_RS04085 (WP_284684775.1, 799 aa), OQ292_RS26780 (WP_284687164.1, 548 aa), OQ292_RS32225 (WP_284688408.1, 858 aa)
  a 2'-deoxyribonucleoside 5'-diphosphate + [thioredoxin]-disulfide + H2O = a ribonucleoside 5'-diphosphate + [thioredoxin]-dithiol
- Tdk, Thymidine kinase (COG1435; EC 2.7.1.21): OQ292_RS11530 (WP_284682281.1, 206 aa)
  thymidine + ATP = dTMP + ADP + H(+)
- Udp, Uridine phosphorylase (COG2820; EC 2.4.2.3): OQ292_RS18715 (WP_284683672.1, 299 aa)
  uridine + phosphate = alpha-D-ribose 1-phosphate + uracil
- URH1, Pyrimidine-specific ribonucleoside hydrolase (COG1957; EC 3.2.2.8): OQ292_RS04000 (WP_284684758.1, 315 aa), OQ292_RS11090 (WP_284682195.1, 314 aa), OQ292_RS25125 (WP_284686936.1, 340 aa)
  a pyrimidine ribonucleoside + H2O = a pyrimidine nucleobase + D-ribose
Not found in this genome: SsnA (COG0402), DeoA (COG0213)
